Pathway: Spliceosome - Pterocles gutturalis (yellow-throated sandgrouse)
KEGG pathway pguu03040
Organism: Pterocles gutturalis (yellow-throated sandgrouse) (Eukaryotes > Animals > Birds > other Neoaves)
Genes are placed on KEGG's reference pathway by orthology. The organism may not use every step.
Class: Genetic Information Processing > Transcription

After transcription, eukaryotic mRNA precursors contain protein-coding exons and noncoding introns. In the following splicing, introns are excised and exons are joined by a macromolecular complex, the spliceosome. The standard spliceosome is made up of five small nuclear ribonucleoproteins (snRNPs), U1, U2, U4, U5, and U6 snRNPs, and several spliceosome-associated proteins (SAPs). Spliceosomes are not a simple stable complex, but a dynamic family of particles that assemble on the mRNA precursor and help fold it into a conformation that allows transesterification to proceed. Various spliceosome forms (e.g. A-, B- and C-complexes) have been identified.

Genes:
  104459901: splicing factor U2AF 35 kDa subunit-like [K12836]
  DDX46 (104458692): probable ATP-dependent RNA helicase DDX46 [K12811; EC 5.6.2.7]
  EFTUD2 (104462265): 116 kDa U5 small nuclear ribonucleoprotein component [K12852]
  CWC25 (104457537): pre-mRNA-splicing factor CWC25 homolog [K28450]
  YJU2 (104460249): coiled-coil domain-containing protein 94 [K28527]
  DHX38 (104462373): LOW QUALITY PROTEIN: pre-mRNA-splicing factor ATP-dependent RNA helicase PRP16 [K12815; EC 5.6.2.6]
  CDC40 (104461412): pre-mRNA-processing factor 17 [K12816]
  PRPF18 (104469109): pre-mRNA-splicing factor 18 [K12817]
  SLU7 (104457764): pre-mRNA-splicing factor SLU7 [K12819]
  DHX8 (104460447): ATP-dependent RNA helicase DHX8 [K12818; EC 5.6.2.6]
  104459201: LOW QUALITY PROTEIN: putative pre-mRNA-splicing factor ATP-dependent RNA helicase DHX15 [K12820; EC 5.6.2.6]
  104459771: LOW QUALITY PROTEIN: small nuclear ribonucleoprotein-associated protein B'-like [K11086]
  SNRPD1 (104471663): small nuclear ribonucleoprotein Sm D1 isoform X1 [K11087]
  SNRPD2 (104460855): small nuclear ribonucleoprotein Sm D2 [K11096]
  SNRPG (104458467): small nuclear ribonucleoprotein G [K11099]
  SNRPC (104459348): U1 small nuclear ribonucleoprotein C [K11095]
  PRPF40A (104458229): pre-mRNA-processing factor 40 homolog A [K12821]
  104463891: RNA-binding protein 25-like [K12822]
  DDX5 (104469561): probable ATP-dependent RNA helicase DDX5 [K12823; EC 5.6.2.7]
  TCERG1 (104464993): LOW QUALITY PROTEIN: transcription elongation regulator 1 [K12824]
  SNRPA1 (104457646): U2 small nuclear ribonucleoprotein A' [K11092]
  104459271: U2 small nuclear ribonucleoprotein B'' [K11094]
  SF3A1 (104462235): splicing factor 3A subunit 1 [K12825]
  104464553: LOW QUALITY PROTEIN: splicing factor 3A subunit 2-like [K12826]
  SF3A3 (104467731): splicing factor 3A subunit 3 [K12827]
  SF3B1 (104457476): splicing factor 3B subunit 1 [K12828]
  SF3B3 (104471188): splicing factor 3B subunit 3 [K12830]
  SF3B6 (104465441): splicing factor 3B subunit 6 [K12833]
  PHF5A (104462817): PHD finger-like domain-containing protein 5A [K12834]
  DDX42 (104469496): LOW QUALITY PROTEIN: ATP-dependent RNA helicase DDX42 [K12835; EC 5.6.2.7]
  PUF60 (104462052): poly(U)-binding-splicing factor PUF60 isoform X1 [K12838]
  SMNDC1 (104459322): survival of motor neuron-related-splicing factor 30 [K12839]
  RBM17 (104458765): splicing factor 45 [K12840]
  CHERP (104458553): calcium homeostasis endoplasmic reticulum protein [K12841]
  U2SURP (104458499): U2 snRNP-associated SURP motif-containing protein [K12842]
  RP9 (104467485): retinitis pigmentosa 9 protein [K19604]
  LSM3 (104462974): U6 snRNA-associated Sm-like protein LSm3 [K12622]
  LSM4 (104470491): U6 snRNA-associated Sm-like protein LSm4 [K12623]
  LSM5 (104458184): U6 snRNA-associated Sm-like protein LSm5 [K12624]
  LSM6 (104465319): U6 snRNA-associated Sm-like protein LSm6 [K12625]
  LSM7 (104460211): U6 snRNA-associated Sm-like protein LSm7 [K12626]
  PRPF3 (104457869): U4/U6 small nuclear ribonucleoprotein Prp3 [K12843]
  PRPF4 (104466474): U4/U6 small nuclear ribonucleoprotein Prp4 [K12662]
  PPIH (104458137): peptidyl-prolyl cis-trans isomerase H [K09567; EC 5.2.1.8]
  SNU13 (104460561): NHP2-like protein 1 [K12845]
  PRPF6 (104464599): pre-mRNA-processing factor 6 [K12855]
  PRPF8 (104467828): pre-mRNA-processing-splicing factor 8 [K12856]
  SNRNP40 (104469206): U5 small nuclear ribonucleoprotein 40 kDa protein [K12857]
  SNRNP27 (104462719): U4/U6.U5 small nuclear ribonucleoprotein 27 kDa protein [K12846]
  PRPF38A (104468484): pre-mRNA-splicing factor 38A [K12849]
  PRPF38B (104466183): pre-mRNA-splicing factor 38B [K12850]
  PRPF19 (104466242): pre-mRNA-processing factor 19 [K10599; EC 2.3.2.27]
  CDC5L (104465279): cell division cycle 5-like protein [K12860]
  PLRG1 (104458471): pleiotropic regulator 1 [K12862]
  CWC15 (104461234): spliceosome-associated protein CWC15 homolog [K12863]
  CTNNBL1 (104466315): beta-catenin-like protein 1 [K12864]
  HSPA8 (104470036): heat shock cognate 71 kDa protein isoform X1 [K03283]
  WBP11 (104458940): WW domain-binding protein 11 [K12866]
  SNW1 (104458480): SNW domain-containing protein 1 [K06063]
  CRNKL1 (104461244): crooked neck-like protein 1 [K12869]
  104460221: pre-mRNA-splicing factor ISY1 homolog [K12870]
  PPIE (104469346): peptidyl-prolyl cis-trans isomerase E [K09564; EC 5.2.1.8]
  CCDC12 (104470326): coiled-coil domain-containing protein 12 [K12871]
  RBM22 (104458644): pre-mRNA-splicing factor RBM22 [K12872]
  BUD31 (104460256): protein BUD31 homolog [K12873]
  AQR (104461161): LOW QUALITY PROTEIN: intron-binding protein aquarius [K12874]
  BUD13 (104465387): BUD13 homolog [K13106]
  104461335: RNA-binding motif protein, X-linked 2-like [K13107]
  SNIP1 (104460261): LOW QUALITY PROTEIN: smad nuclear-interacting protein 1 [K13108]
  EIF4A3 (104469547): eukaryotic initiation factor 4A-III [K13025; EC 5.6.2.7]
  CASC3 (104472291): LOW QUALITY PROTEIN: protein CASC3 [K14323]
  104459781: protein mago nashi homolog [K12877]
  THOC1 (104457955): THO complex subunit 1 [K12878]
  THOC2 (104466761): THO complex subunit 2 [K12879]
  THOC3 (104460814): LOW QUALITY PROTEIN: THO complex subunit 3 [K12880]
  THOC5 (104461089): LOW QUALITY PROTEIN: THO complex subunit 5 homolog [K13174]
  THOC7 (104459256): THO complex subunit 7 homolog [K13176]
  NCBP1 (104467040): nuclear cap-binding protein subunit 1 [K12882]
  NCBP2 (104462001): nuclear cap-binding protein subunit 2 [K12883]
  HNRNPA3 (104467712): heterogeneous nuclear ribonucleoprotein A3 [K12741]
  RBMX (104465300): RNA-binding motif protein, X chromosome isoform X1 [K12885]
  HNRNPK (104459694): heterogeneous nuclear ribonucleoprotein K [K12886]
  HNRNPM (104458756): heterogeneous nuclear ribonucleoprotein M isoform X1 [K12887]
  HNRNPU (104458675): heterogeneous nuclear ribonucleoprotein U [K12888]
  104470281: LOW QUALITY PROTEIN: serine/arginine-rich splicing factor 1-like [K12890]
  SRSF3 (104459728): serine/arginine-rich splicing factor 3 [K12892]
  104459273: serine/arginine-rich splicing factor 5-like isoform X1 [K12893]
  SRSF4 (104459423): serine/arginine-rich splicing factor 4 [K12893]
  104460503: LOW QUALITY PROTEIN: serine/arginine-rich splicing factor 6-like [K12893]
  SRSF7 (104470793): serine/arginine-rich splicing factor 7 [K12896]
  104460127: transformer-2 protein homolog alpha-like [K12897]
  TRA2B (104463171): transformer-2 protein homolog beta isoform X1 [K12897]
  SRSF10 (104459970): serine/arginine-rich splicing factor 10 [K12900]
